Galactose metabolism in Orenia marismortui

Class: Carbohydrate metabolism. Proteins placed by automatic annotation (unreviewed entries).

Member: UDP-glucose 4-epimerase (EC 5.1.3.2). Genes: C7959_101152 (A0A4R8HGD5), C7959_101134 (A0A4R8HRM2)
  UDP-alpha-D-glucose = UDP-alpha-D-galactose [RHEA:22168]
Other members. Genes: C7959_11364 (A0A4R8GYC6)
